MapMan bin: Cell wall organisation > hemicellulose > xyloglucan > biosynthesis > 1,4-beta-glucan synthase (CSLC)
Species: Gossypium hirsutum
Database: MapMan bin assignment (PLAZA 5.0)
Identifier: 21.2.1.1.1
Parent bin: Cell wall organisation > hemicellulose > xyloglucan > biosynthesis

Genes assigned to this bin (16):
- Gohir.A02G080100
- Gohir.A05G063100
- Gohir.A05G218000
- Gohir.A05G263500
- Gohir.A06G026500
- Gohir.A06G104500
- Gohir.A07G034760
- Gohir.A07G157800
- Gohir.A09G024900
- Gohir.D05G065700
- Gohir.D05G215600
- Gohir.D05G265800
- Gohir.D06G023800
- Gohir.D06G106600
- Gohir.D07G038500
- Gohir.D09G024200
